Fatty acid beta-oxidation in Echeneis naucrates

Class: Lipid metabolism. Proteins placed by automatic annotation (unreviewed entries).

Member: carnitine O-palmitoyltransferase (EC 2.3.1.21). Genes: cpt1ab (A0A665U6S6), cpt1b (A0A665UNW3), LOC115059928 (A0A665UXA0), cpt1a2b (A0A665VF62)
  (R)-carnitine + hexadecanoyl-CoA = O-hexadecanoyl-(R)-carnitine + CoA [RHEA:12661]
Member: carnitine O-palmitoyltransferase (EC 2.3.1.21); carnitine O-octanoyltransferase (EC 2.3.1.137). Genes: cpt2 (A0A665WP28)
  (R)-carnitine + hexadecanoyl-CoA = O-hexadecanoyl-(R)-carnitine + CoA [RHEA:12661]
  octanoyl-CoA + (R)-carnitine = O-octanoyl-(R)-carnitine + CoA [RHEA:17177]
  4,8-dimethylnonanoyl-CoA + (R)-carnitine = O-4,8-dimethylnonanoyl-(R)-carnitine + CoA [RHEA:44860]
  eicosanoyl-CoA + (R)-carnitine = O-eicosanoyl-(R)-carnitine + CoA [RHEA:44844]
  (9Z)-tetradecenoyl-CoA + (R)-carnitine = O-(9Z)-tetradecenoyl-(R)-carnitine + CoA [RHEA:44848]
  tetradecanoyl-CoA + (R)-carnitine = O-tetradecanoyl-(R)-carnitine + CoA [RHEA:44832]
  (5Z)-tetradecenoyl-CoA + (R)-carnitine = O-(5Z)-tetradecenoyl-(R)-carnitine + CoA [RHEA:44852]
  dodecanoyl-CoA + (R)-carnitine = O-dodecanoyl-R-carnitine + CoA [RHEA:40279]
  decanoyl-CoA + (R)-carnitine = O-decanoyl-(R)-carnitine + CoA [RHEA:44828]
  (R)-carnitine + octadecanoyl-CoA = O-octadecanoyl-(R)-carnitine + CoA [RHEA:44840]
  (R)-carnitine + (9Z)-octadecenoyl-CoA = O-(9Z)-octadecenoyl-(R)-carnitine + CoA [RHEA:44856]
Member: enoyl-CoA hydratase (EC 4.2.1.17); long-chain-3-hydroxyacyl-CoA dehydrogenase (EC 1.1.1.211). Genes: hadhab (A0A665X7X3)
  a (3S)-3-hydroxyacyl-CoA = a (2E)-enoyl-CoA + H2O [RHEA:16105]
  a 4-saturated-(3S)-3-hydroxyacyl-CoA = a (3E)-enoyl-CoA + H2O [RHEA:20724]
  (3S)-hydroxyhexadecanoyl-CoA + NAD(+) = 3-oxohexadecanoyl-CoA + NADH + H(+) [RHEA:31159]
  (3S)-hydroxydecanoyl-CoA + NAD(+) = 3-oxodecanoyl-CoA + NADH + H(+) [RHEA:31187]
  (3S)-hydroxyhexadecanoyl-CoA = (2E)-hexadecenoyl-CoA + H2O [RHEA:31163]
  (3S)-hydroxyoctanoyl-CoA + NAD(+) = 3-oxooctanoyl-CoA + NADH + H(+) [RHEA:31195]
  (3S)-hydroxytetradecanoyl-CoA + NAD(+) = 3-oxotetradecanoyl-CoA + NADH + H(+) [RHEA:31167]
  (3S)-3-hydroxydodecanoyl-CoA = (2E)-dodecenoyl-CoA + H2O [RHEA:31075]
  (3S)-3-hydroxydodecanoyl-CoA + NAD(+) = 3-oxododecanoyl-CoA + NADH + H(+) [RHEA:31179]
  (3S)-hydroxyoctanoyl-CoA = (2E)-octenoyl-CoA + H2O [RHEA:31199]
  1'-[1,2-di-(9Z,12Z-octadecadienoyl)-sn-glycero-3-phospho]-3'-[1-(9Z,12Z-octadecadienoyl)-sn-glycero-3-phospho]-glycerol + (9Z)-octadecenoyl-CoA = 1'-[1,2-di-(9Z,12Z-octadecadienoyl)-sn-glycero-3-phospho]-3'-[1-(9Z,12Z-octadecadienoyl)-2-(9Z-octadecenoyl)-sn-glycero-3-phospho]-glycerol + CoA [RHEA:43676]
  a long-chain (3S)-3-hydroxy fatty acyl-CoA + NAD(+) = a long-chain 3-oxo-fatty acyl-CoA + NADH + H(+) [RHEA:52656]
  1'-[1,2-di-(9Z,12Z-octadecadienoyl)-sn-glycero-3-phospho]-3'-[1-(9Z,12Z-octadecadienoyl)-sn-glycero-3-phospho]-glycerol + (9Z,12Z)-octadecadienoyl-CoA = 1',3'-bis-[1,2-di-(9Z,12Z-octadecadienoyl)-sn-glycero-3-phospho]-glycerol + CoA [RHEA:43672]
  1'-[1,2-di-(9Z,12Z-octadecadienoyl)-sn-glycero-3-phospho]-3'-[1-(9Z,12Z-octadecadienoyl)-sn-glycero-3-phospho]-glycerol + hexadecanoyl-CoA = 1'-[1,2-di-(9Z,12Z-octadecadienoyl)-sn-glycero-3-phospho]-3'-[1-(9Z,12Z-octadecadienoyl)-2-hexadecanoyl-sn-glycero-3-phospho]-glycerol + CoA [RHEA:43680]
Member: enoyl-CoA hydratase (EC 4.2.1.17); long-chain-3-hydroxyacyl-CoA dehydrogenase (EC 1.1.1.211). Genes: hadhab (A0A665X911)
  a (3S)-3-hydroxyacyl-CoA = a (2E)-enoyl-CoA + H2O [RHEA:16105]
  a 4-saturated-(3S)-3-hydroxyacyl-CoA = a (3E)-enoyl-CoA + H2O [RHEA:20724]
  (3S)-hydroxyhexadecanoyl-CoA + NAD(+) = 3-oxohexadecanoyl-CoA + NADH + H(+) [RHEA:31159]
  (3S)-hydroxydecanoyl-CoA + NAD(+) = 3-oxodecanoyl-CoA + NADH + H(+) [RHEA:31187]
  (3S)-hydroxyhexadecanoyl-CoA = (2E)-hexadecenoyl-CoA + H2O [RHEA:31163]
  (3S)-hydroxyoctanoyl-CoA + NAD(+) = 3-oxooctanoyl-CoA + NADH + H(+) [RHEA:31195]
  (3S)-hydroxytetradecanoyl-CoA + NAD(+) = 3-oxotetradecanoyl-CoA + NADH + H(+) [RHEA:31167]
  (3S)-3-hydroxydodecanoyl-CoA + NAD(+) = 3-oxododecanoyl-CoA + NADH + H(+) [RHEA:31179]
  (3S)-3-hydroxydodecanoyl-CoA = (2E)-dodecenoyl-CoA + H2O [RHEA:31075]
  (3S)-hydroxyoctanoyl-CoA = (2E)-octenoyl-CoA + H2O [RHEA:31199]
  1'-[1,2-di-(9Z,12Z-octadecadienoyl)-sn-glycero-3-phospho]-3'-[1-(9Z,12Z-octadecadienoyl)-sn-glycero-3-phospho]-glycerol + (9Z,12Z)-octadecadienoyl-CoA = 1',3'-bis-[1,2-di-(9Z,12Z-octadecadienoyl)-sn-glycero-3-phospho]-glycerol + CoA [RHEA:43672]
  1'-[1,2-di-(9Z,12Z-octadecadienoyl)-sn-glycero-3-phospho]-3'-[1-(9Z,12Z-octadecadienoyl)-sn-glycero-3-phospho]-glycerol + hexadecanoyl-CoA = 1'-[1,2-di-(9Z,12Z-octadecadienoyl)-sn-glycero-3-phospho]-3'-[1-(9Z,12Z-octadecadienoyl)-2-hexadecanoyl-sn-glycero-3-phospho]-glycerol + CoA [RHEA:43680]
  1'-[1,2-di-(9Z,12Z-octadecadienoyl)-sn-glycero-3-phospho]-3'-[1-(9Z,12Z-octadecadienoyl)-sn-glycero-3-phospho]-glycerol + (9Z)-octadecenoyl-CoA = 1'-[1,2-di-(9Z,12Z-octadecadienoyl)-sn-glycero-3-phospho]-3'-[1-(9Z,12Z-octadecadienoyl)-2-(9Z-octadecenoyl)-sn-glycero-3-phospho]-glycerol + CoA [RHEA:43676]
  a long-chain (3S)-3-hydroxy fatty acyl-CoA + NAD(+) = a long-chain 3-oxo-fatty acyl-CoA + NADH + H(+) [RHEA:52656]
Member: enoyl-CoA hydratase (EC 4.2.1.17); long-chain-3-hydroxyacyl-CoA dehydrogenase (EC 1.1.1.211). Genes: hadhab (A0A665X8P0)
  a (3S)-3-hydroxyacyl-CoA = a (2E)-enoyl-CoA + H2O [RHEA:16105]
  a 4-saturated-(3S)-3-hydroxyacyl-CoA = a (3E)-enoyl-CoA + H2O [RHEA:20724]
  (3S)-hydroxyhexadecanoyl-CoA + NAD(+) = 3-oxohexadecanoyl-CoA + NADH + H(+) [RHEA:31159]
  (3S)-hydroxydecanoyl-CoA + NAD(+) = 3-oxodecanoyl-CoA + NADH + H(+) [RHEA:31187]
  (3S)-hydroxyoctanoyl-CoA + NAD(+) = 3-oxooctanoyl-CoA + NADH + H(+) [RHEA:31195]
  (3S)-hydroxyhexadecanoyl-CoA = (2E)-hexadecenoyl-CoA + H2O [RHEA:31163]
  (3S)-3-hydroxydodecanoyl-CoA = (2E)-dodecenoyl-CoA + H2O [RHEA:31075]
  (3S)-hydroxytetradecanoyl-CoA + NAD(+) = 3-oxotetradecanoyl-CoA + NADH + H(+) [RHEA:31167]
  (3S)-3-hydroxydodecanoyl-CoA + NAD(+) = 3-oxododecanoyl-CoA + NADH + H(+) [RHEA:31179]
  (3S)-hydroxyoctanoyl-CoA = (2E)-octenoyl-CoA + H2O [RHEA:31199]
  1'-[1,2-di-(9Z,12Z-octadecadienoyl)-sn-glycero-3-phospho]-3'-[1-(9Z,12Z-octadecadienoyl)-sn-glycero-3-phospho]-glycerol + (9Z)-octadecenoyl-CoA = 1'-[1,2-di-(9Z,12Z-octadecadienoyl)-sn-glycero-3-phospho]-3'-[1-(9Z,12Z-octadecadienoyl)-2-(9Z-octadecenoyl)-sn-glycero-3-phospho]-glycerol + CoA [RHEA:43676]
  1'-[1,2-di-(9Z,12Z-octadecadienoyl)-sn-glycero-3-phospho]-3'-[1-(9Z,12Z-octadecadienoyl)-sn-glycero-3-phospho]-glycerol + hexadecanoyl-CoA = 1'-[1,2-di-(9Z,12Z-octadecadienoyl)-sn-glycero-3-phospho]-3'-[1-(9Z,12Z-octadecadienoyl)-2-hexadecanoyl-sn-glycero-3-phospho]-glycerol + CoA [RHEA:43680]
  1'-[1,2-di-(9Z,12Z-octadecadienoyl)-sn-glycero-3-phospho]-3'-[1-(9Z,12Z-octadecadienoyl)-sn-glycero-3-phospho]-glycerol + (9Z,12Z)-octadecadienoyl-CoA = 1',3'-bis-[1,2-di-(9Z,12Z-octadecadienoyl)-sn-glycero-3-phospho]-glycerol + CoA [RHEA:43672]
  a long-chain (3S)-3-hydroxy fatty acyl-CoA + NAD(+) = a long-chain 3-oxo-fatty acyl-CoA + NADH + H(+) [RHEA:52656]
Member: enoyl-CoA hydratase (EC 4.2.1.17); long-chain-3-hydroxyacyl-CoA dehydrogenase (EC 1.1.1.211). Genes: hadhab (A0A665X8Z0)
  a (3S)-3-hydroxyacyl-CoA = a (2E)-enoyl-CoA + H2O [RHEA:16105]
  a 4-saturated-(3S)-3-hydroxyacyl-CoA = a (3E)-enoyl-CoA + H2O [RHEA:20724]
  (3S)-hydroxyhexadecanoyl-CoA + NAD(+) = 3-oxohexadecanoyl-CoA + NADH + H(+) [RHEA:31159]
  (3S)-hydroxydecanoyl-CoA + NAD(+) = 3-oxodecanoyl-CoA + NADH + H(+) [RHEA:31187]
  (3S)-hydroxyoctanoyl-CoA + NAD(+) = 3-oxooctanoyl-CoA + NADH + H(+) [RHEA:31195]
  (3S)-hydroxyhexadecanoyl-CoA = (2E)-hexadecenoyl-CoA + H2O [RHEA:31163]
  (3S)-3-hydroxydodecanoyl-CoA = (2E)-dodecenoyl-CoA + H2O [RHEA:31075]
  (3S)-3-hydroxydodecanoyl-CoA + NAD(+) = 3-oxododecanoyl-CoA + NADH + H(+) [RHEA:31179]
  (3S)-hydroxyoctanoyl-CoA = (2E)-octenoyl-CoA + H2O [RHEA:31199]
  (3S)-hydroxytetradecanoyl-CoA + NAD(+) = 3-oxotetradecanoyl-CoA + NADH + H(+) [RHEA:31167]
  1'-[1,2-di-(9Z,12Z-octadecadienoyl)-sn-glycero-3-phospho]-3'-[1-(9Z,12Z-octadecadienoyl)-sn-glycero-3-phospho]-glycerol + (9Z)-octadecenoyl-CoA = 1'-[1,2-di-(9Z,12Z-octadecadienoyl)-sn-glycero-3-phospho]-3'-[1-(9Z,12Z-octadecadienoyl)-2-(9Z-octadecenoyl)-sn-glycero-3-phospho]-glycerol + CoA [RHEA:43676]
  a long-chain (3S)-3-hydroxy fatty acyl-CoA + NAD(+) = a long-chain 3-oxo-fatty acyl-CoA + NADH + H(+) [RHEA:52656]
  1'-[1,2-di-(9Z,12Z-octadecadienoyl)-sn-glycero-3-phospho]-3'-[1-(9Z,12Z-octadecadienoyl)-sn-glycero-3-phospho]-glycerol + hexadecanoyl-CoA = 1'-[1,2-di-(9Z,12Z-octadecadienoyl)-sn-glycero-3-phospho]-3'-[1-(9Z,12Z-octadecadienoyl)-2-hexadecanoyl-sn-glycero-3-phospho]-glycerol + CoA [RHEA:43680]
  1'-[1,2-di-(9Z,12Z-octadecadienoyl)-sn-glycero-3-phospho]-3'-[1-(9Z,12Z-octadecadienoyl)-sn-glycero-3-phospho]-glycerol + (9Z,12Z)-octadecadienoyl-CoA = 1',3'-bis-[1,2-di-(9Z,12Z-octadecadienoyl)-sn-glycero-3-phospho]-glycerol + CoA [RHEA:43672]
Member: enoyl-CoA hydratase (EC 4.2.1.17); long-chain-3-hydroxyacyl-CoA dehydrogenase (EC 1.1.1.211). Genes: hadhab (A0A665X7Y0)
  a (3S)-3-hydroxyacyl-CoA = a (2E)-enoyl-CoA + H2O [RHEA:16105]
  a 4-saturated-(3S)-3-hydroxyacyl-CoA = a (3E)-enoyl-CoA + H2O [RHEA:20724]
  (3S)-hydroxyhexadecanoyl-CoA + NAD(+) = 3-oxohexadecanoyl-CoA + NADH + H(+) [RHEA:31159]
  (3S)-hydroxydecanoyl-CoA + NAD(+) = 3-oxodecanoyl-CoA + NADH + H(+) [RHEA:31187]
  (3S)-hydroxyoctanoyl-CoA + NAD(+) = 3-oxooctanoyl-CoA + NADH + H(+) [RHEA:31195]
  (3S)-hydroxyhexadecanoyl-CoA = (2E)-hexadecenoyl-CoA + H2O [RHEA:31163]
  (3S)-3-hydroxydodecanoyl-CoA = (2E)-dodecenoyl-CoA + H2O [RHEA:31075]
  (3S)-hydroxyoctanoyl-CoA = (2E)-octenoyl-CoA + H2O [RHEA:31199]
  (3S)-3-hydroxydodecanoyl-CoA + NAD(+) = 3-oxododecanoyl-CoA + NADH + H(+) [RHEA:31179]
  (3S)-hydroxytetradecanoyl-CoA + NAD(+) = 3-oxotetradecanoyl-CoA + NADH + H(+) [RHEA:31167]
  1'-[1,2-di-(9Z,12Z-octadecadienoyl)-sn-glycero-3-phospho]-3'-[1-(9Z,12Z-octadecadienoyl)-sn-glycero-3-phospho]-glycerol + (9Z)-octadecenoyl-CoA = 1'-[1,2-di-(9Z,12Z-octadecadienoyl)-sn-glycero-3-phospho]-3'-[1-(9Z,12Z-octadecadienoyl)-2-(9Z-octadecenoyl)-sn-glycero-3-phospho]-glycerol + CoA [RHEA:43676]
  1'-[1,2-di-(9Z,12Z-octadecadienoyl)-sn-glycero-3-phospho]-3'-[1-(9Z,12Z-octadecadienoyl)-sn-glycero-3-phospho]-glycerol + (9Z,12Z)-octadecadienoyl-CoA = 1',3'-bis-[1,2-di-(9Z,12Z-octadecadienoyl)-sn-glycero-3-phospho]-glycerol + CoA [RHEA:43672]
  a long-chain (3S)-3-hydroxy fatty acyl-CoA + NAD(+) = a long-chain 3-oxo-fatty acyl-CoA + NADH + H(+) [RHEA:52656]
  1'-[1,2-di-(9Z,12Z-octadecadienoyl)-sn-glycero-3-phospho]-3'-[1-(9Z,12Z-octadecadienoyl)-sn-glycero-3-phospho]-glycerol + hexadecanoyl-CoA = 1'-[1,2-di-(9Z,12Z-octadecadienoyl)-sn-glycero-3-phospho]-3'-[1-(9Z,12Z-octadecadienoyl)-2-hexadecanoyl-sn-glycero-3-phospho]-glycerol + CoA [RHEA:43680]
Member: carnitine O-octanoyltransferase (EC 2.3.1.137). Genes: crot (A0A665UJG0), LOC115044412 (A0A665UJH6)
  octanoyl-CoA + (R)-carnitine = O-octanoyl-(R)-carnitine + CoA [RHEA:17177]
  4,8-dimethylnonanoyl-CoA + (R)-carnitine = O-4,8-dimethylnonanoyl-(R)-carnitine + CoA [RHEA:44860]
Member: 3-hydroxyacyl-CoA dehydrogenase (EC 1.1.1.35); enoyl-CoA hydratase (EC 4.2.1.17); Delta(3)-Delta(2)-enoyl-CoA isomerase (EC 5.3.3.8). Genes: ehhadh (A0A665WX21)
  a (3S)-3-hydroxyacyl-CoA + NAD(+) = a 3-oxoacyl-CoA + NADH + H(+) [RHEA:22432]
  a 4-saturated-(3S)-3-hydroxyacyl-CoA = a (3E)-enoyl-CoA + H2O [RHEA:20724]
  a (3E)-enoyl-CoA = a 4-saturated (2E)-enoyl-CoA [RHEA:45228]
  a (3Z)-enoyl-CoA = a 4-saturated (2E)-enoyl-CoA [RHEA:45900]
  (3S)-hydroxyhexadecanoyl-CoA + NAD(+) = 3-oxohexadecanoyl-CoA + NADH + H(+) [RHEA:31159]
  (3S)-hydroxyhexanoyl-CoA = (2E)-hexenoyl-CoA + H2O [RHEA:30547]
  (3S)-hydroxydecanoyl-CoA = (2E)-decenoyl-CoA + H2O [RHEA:31191]
  (3S)-hydroxydecanoyl-CoA + NAD(+) = 3-oxodecanoyl-CoA + NADH + H(+) [RHEA:31187]
  (3E)-decenoyl-CoA = (2E)-decenoyl-CoA [RHEA:45752]
  (3E)-hexenoyl-CoA = (2E)-hexenoyl-CoA [RHEA:45736]
  (3S)-hydroxyhexadecanoyl-CoA = (2E)-hexadecenoyl-CoA + H2O [RHEA:31163]
  (3E,5Z)-tetradecadienoyl-CoA = (2E,5Z)-tetradecadienoyl-CoA [RHEA:47464]
  (3E,5Z)-octadienoyl-CoA = (2E,5Z)-octadienoyl-CoA [RHEA:49932]
  (3Z)-hexenoyl-CoA = (2E)-hexenoyl-CoA [RHEA:45748]
  (3S)-hydroxyhexadecanedioyl-CoA + NAD(+) = 3-oxohexadecanedioyl-CoA + NADH + H(+) [RHEA:40267]
  (2E)-hexadecenedioyl-CoA + H2O = (3S)-hydroxyhexadecanedioyl-CoA [RHEA:40259]
  (2S,3S)-3-hydroxy-2-methylbutanoyl-CoA = (2E)-2-methylbut-2-enoyl-CoA + H2O [RHEA:31119]
Member. Genes: hadhab (A0A665X7W9)
  (3S)-hydroxyhexadecanoyl-CoA + NAD(+) = 3-oxohexadecanoyl-CoA + NADH + H(+) [RHEA:31159]
  (3S)-hydroxydecanoyl-CoA + NAD(+) = 3-oxodecanoyl-CoA + NADH + H(+) [RHEA:31187]
  (3S)-hydroxyhexadecanoyl-CoA = (2E)-hexadecenoyl-CoA + H2O [RHEA:31163]
Member. Genes: ech1 (A0A665U5X8)
  (3E,5Z,8Z,11Z,14Z)-eicosapentaenoyl-CoA = (2E,4E,8Z,11Z,14Z)-eicosapentaenoyl-CoA [RHEA:45224]
  (3E,5Z)-octadienoyl-CoA = (2E,4E)-octadienoyl-CoA [RHEA:45244]
Member. Genes: ech1 (A0A665U5H2)
  (3E,5Z)-octadienoyl-CoA = (2E,4E)-octadienoyl-CoA [RHEA:45244]
  (3E,5Z,8Z,11Z,14Z)-eicosapentaenoyl-CoA = (2E,4E,8Z,11Z,14Z)-eicosapentaenoyl-CoA [RHEA:45224]
Other members. Genes: hsd17b4 (A0A665T7G5), ech1 (A0A665U763)
